beta-Lactam resistance - Streptomyces niveus
KEGG pathway snw01501
Organism: Streptomyces niveus (Prokaryotes > Bacteria > Actinomycetota > Streptomyces)
Projected from a reference pathway through KEGG orthologs, so not all of it need apply to this organism.
Class: Human Diseases > Drug resistance: antimicrobial

The beta-lactam antibiotics are the most widely used group of antibiotics, which exert their effect by interfering with the structural crosslinking of peptidoglycans in bacterial cell walls. Over the past decades, a rapid increase in the number of beta-lactam-resistant clinical isolates is observed. Bacterial resistance to beta-lactam antibiotics can be achieved by any of the following strategies: producing inactivating enzymes called beta-lactamases, altering the beta-lactam targets of penicillin-binding proteins (PBPs), reducing transport of beta-lactams into the periplasmic space via changes in porins, and using the mechanisms for exclusion of beta-lactams by way of efflux pumps. Resistance may result from intrinsic properties of organisms, through gene mutations, and through plasmid- and transposon-specified genes.

## Interactions and regulation (reference wiring, genes placed by orthology)
BBN63_20785 [penP]/BBN63_30925 [penP]/BBN63_30935 [penP] inhibits beta-Lactam antibiotics.
beta-Lactam antibiotics inhibits BBN63_26140 [ftsI].
beta-Lactam antibiotics indirectly activates BBN63_11125 [oppA] group (BBN63_11125 [oppA], BBN63_11150 [oppA], BBN63_11120 [oppB], BBN63_11145 [oppB], BBN63_11115 [oppC], BBN63_11140 [oppC], BBN63_11110 [oppD], BBN63_11135 [oppD], BBN63_11130 [oppF]).
beta-Lactam antibiotics activates BBN63_07320 [blaR1]/BBN63_09420 [blaR1]/BBN63_31210 [blaR1].
BBN63_11125 [oppA] group indirectly activates BBN63_10540 [nagZ] group (BBN63_10540 [nagZ], BBN63_14370 [nagZ], BBN63_20215 [nagZ], BBN63_30665 [nagZ], BBN63_34410 [nagZ]).

## Genes
BBN63_10540: sugar hydrolase [K01207; EC 3.2.1.52]
BBN63_14370: sugar hydrolase [K01207; EC 3.2.1.52]
BBN63_20215: hypothetical protein [K01207; EC 3.2.1.52]
BBN63_30665: hypothetical protein [K01207; EC 3.2.1.52]
BBN63_34410: beta-N-acetylhexosaminidase [K01207; EC 3.2.1.52]
BBN63_11125: peptide ABC transporter substrate-binding protein [K15580]
BBN63_11150: peptide ABC transporter substrate-binding protein [K15580]
BBN63_11120: ABC transporter permease [K15581]
BBN63_11145: ABC transporter permease [K15581]
BBN63_11115: peptide ABC transporter permease [K15582]
BBN63_11140: peptide ABC transporter permease [K15582]
BBN63_11110: methionine ABC transporter ATP-binding protein [K15583]
BBN63_11135: methionine ABC transporter ATP-binding protein [K15583]
BBN63_11130: peptide ABC transporter ATP-binding protein [K10823]
BBN63_07320: hypothetical protein [K02172]
BBN63_09420: hypothetical protein [K02172]
BBN63_31210: hypothetical protein [K02172]
BBN63_20785: serine hydrolase [K17836; EC 3.5.2.6]
BBN63_30925: class [K17836; EC 3.5.2.6]
BBN63_30935: serine hydrolase [K17836; EC 3.5.2.6]
BBN63_26140: cell division protein [K03587; EC 3.4.16.4]
